Pathway: Glycosaminoglycan biosynthesis - keratan sulfate - Conger conger (European conger)
KEGG pathway ccog00533
Organism: Conger conger (European conger) (Eukaryotes > Animals > Fishes > other Teleostei)
The steps and any description are KEGG's general ones. This genome's genes are matched to them by orthology.
Class: Metabolism > Glycan biosynthesis and metabolism

Keratan sulfate (KS) is a glycosaminoglycan with the basic disaccharide unit of N-acetyllactosamine, Gal(b1-4)GlcNAc(b1-3), with sulfate esters at C-6 of GlcNAc and Gal residues. There are two types of KS distinguished by the protein linkage: type I for N-linked via the N-glycan core structure and type II for O-linked via the O-glycan core 2 structure.

Genes:
- 133132133: glycoprotein 6-alpha-L-fucosyltransferase [K00717; EC 2.4.1.68]
- b3gnt2a (133116817): N-acetyllactosaminide beta-1,3-N-acetylglucosaminyltransferase [K00741; EC 2.4.1.149]
- b3gnt2b (133118148): N-acetyllactosaminide beta-1,3-N-acetylglucosaminyltransferase [K00741; EC 2.4.1.149]
- 133124911: N-acetyllactosaminide beta-1,3-N-acetylglucosaminyltransferase [K00741; EC 2.4.1.149]
- si:dkey-175m17.6 (133133867): N-acetyllactosaminide beta-1,3-N-acetylglucosaminyltransferase [K00741; EC 2.4.1.149]
- 133136362: CMP-N-acetylneuraminate-beta-galactosamide- alpha-2,3-sialyltransferase 1-like [K00780; EC 2.4.3.2, 2.4.3.4]
- 133136598: CMP-N-acetylneuraminate-beta-galactosamide- alpha-2,3-sialyltransferase 1-like [K00780; EC 2.4.3.2, 2.4.3.4]
- 133136600: CMP-N-acetylneuraminate-beta-galactosamide- alpha-2,3-sialyltransferase 1-like [K00780; EC 2.4.3.2, 2.4.3.4]
- 133136603: CMP-N-acetylneuraminate-beta-galactosamide- alpha-2,3-sialyltransferase 1-like [K00780; EC 2.4.3.2, 2.4.3.4]
- 133136605: CMP-N-acetylneuraminate-beta-galactosamide- alpha-2,3-sialyltransferase 1-like [K00780; EC 2.4.3.2, 2.4.3.4]
- 133136608: CMP-N-acetylneuraminate-beta-galactosamide- alpha-2,3-sialyltransferase 1-like [K00780; EC 2.4.3.2, 2.4.3.4]
- 133136611: CMP-N-acetylneuraminate-beta-galactosamide- alpha-2,3-sialyltransferase 1-like [K00780; EC 2.4.3.2, 2.4.3.4]
- 133136612: CMP-N-acetylneuraminate-beta-galactosamide- alpha-2,3-sialyltransferase 1-like [K00780; EC 2.4.3.2, 2.4.3.4]
- 133136613: CMP-N-acetylneuraminate-beta-galactosamide- alpha-2,3-sialyltransferase 1-like [K00780; EC 2.4.3.2, 2.4.3.4]
- 133136628: CMP-N-acetylneuraminate-beta-galactosamide- alpha-2,3-sialyltransferase 1-like [K00780; EC 2.4.3.2, 2.4.3.4]
- 133136676: CMP-N-acetylneuraminate-beta-galactosamide- alpha-2,3-sialyltransferase 1-like [K00780; EC 2.4.3.2, 2.4.3.4]
- 133136677: CMP-N-acetylneuraminate-beta-galactosamide- alpha-2,3-sialyltransferase 1-like [K00780; EC 2.4.3.2, 2.4.3.4]
- 133136696: CMP-N-acetylneuraminate-beta-galactosamide- alpha-2,3-sialyltransferase 2-like [K00780; EC 2.4.3.2, 2.4.3.4]
- 133137233: CMP-N-acetylneuraminate-beta-galactosamide- alpha-2,3-sialyltransferase 1-like [K00780; EC 2.4.3.2, 2.4.3.4]
- 133137702: CMP-N-acetylneuraminate-beta-galactosamide- alpha-2,3-sialyltransferase 1-like [K00780; EC 2.4.3.2, 2.4.3.4]
- st3gal3a (133126322): N-acetyllactosaminide alpha-2,3-sialyltransferase (sialyltransferase 6) [K00781; EC 2.4.3.6]
- st3gal3b (133128087): N-acetyllactosaminide alpha-2,3-sialyltransferase (sialyltransferase 6) [K00781; EC 2.4.3.6]
- 133111948: keratan sulfate 6-sulfotransferase 1 [K01022; EC 2.8.2.21]
- chst1 (133131176): keratan sulfate 6-sulfotransferase 1 [K01022; EC 2.8.2.21]
- st3gal2 (133131164): beta-galactoside alpha-2,3-sialyltransferase (sialyltransferase 4B) [K03368; EC 2.4.3.2, 2.4.3.4]
- 133137213: beta-galactoside alpha-2,3-sialyltransferase (sialyltransferase 4B) [K03368; EC 2.4.3.2, 2.4.3.4]
- chst2b (133125879): carbohydrate 6-sulfotransferase 2 [K04745; EC 2.8.2.-]
- 133129148: carbohydrate 6-sulfotransferase 2 [K04745; EC 2.8.2.-]
- 133130289: beta-1,4-galactosyltransferase 1 [K07966; EC 2.4.1.22, 2.4.1.90, 2.4.1.38, 2.4.1.-]
- b4galt1l (133135320): beta-1,4-galactosyltransferase 1 [K07966; EC 2.4.1.22, 2.4.1.90, 2.4.1.38, 2.4.1.-]
- b4galt2 (133129269): beta-1,4-galactosyltransferase 2 [K07967; EC 2.4.1.22, 2.4.1.90, 2.4.1.38, 2.4.1.-]
- b4galt3 (133110220): beta-1,4-galactosyltransferase 3 [K07968; EC 2.4.1.90, 2.4.1.38, 2.4.1.-]
- si:dkey-199f5.8 (133128137): beta-1,4-galactosyltransferase 3 [K07968; EC 2.4.1.90, 2.4.1.38, 2.4.1.-]
- 133138717: beta-1,4-galactosyltransferase 3 [K07968; EC 2.4.1.90, 2.4.1.38, 2.4.1.-]
- b4galt4 (133132685): beta-1,4-galactosyltransferase 4 [K07969; EC 2.4.1.90, 2.4.1.275, 2.4.1.-]
- 133126860: beta-1,3-N-acetylglucosaminyltransferase 7 [K09664; EC 2.4.1.-]
- 133129739: beta-1,3-N-acetylglucosaminyltransferase 7 [K09664; EC 2.4.1.-]
- b3gnt7l (133139027): beta-1,3-N-acetylglucosaminyltransferase 7 [K09664; EC 2.4.1.-]
- chst6 (133111626): carbohydrate 6-sulfotransferase 6 [K09671; EC 2.8.2.-]
